# Xanthomonas sp. AM6

Carbohydrate-active enzymes of this genome, by CAZy family (locus or protein name [GenBank protein]).
Taxonomy ID: 2982531
Lineage: cellular organisms; Bacteria; Pseudomonadati; Pseudomonadota; Gammaproteobacteria; Lysobacterales; Lysobacteraceae; Xanthomonas; unclassified Xanthomonas
Glycoside Hydrolases (GH) in 89 proteins; GlycosylTransferases (GT) in 49 proteins; Polysaccharide Lyases (PL) in 5 proteins; Carbohydrate Esterases (CE) in 5 proteins; Carbohydrate-Binding Modules (CBM) in 13 proteins

GH2
  OCJ37_05890 [UYB53477.1]
  OCJ37_20625 [UYB54510.1]
GH3
  OCJ37_13760 (NagZ) [UYB51052.1]
  OCJ37_05885 [UYB53476.1]
  OCJ37_14990 [UYB51287.1]
  OCJ37_20715 [UYB52347.1]
  OCJ37_02450 [UYB52844.1]
  OCJ37_11370 [UYB50622.1]
  OCJ37_08580 [UYB53971.1]
  OCJ37_07250 [UYB53732.1]
GH5
  OCJ37_00840 [UYB52546.1]
  OCJ37_00845 [UYB52547.1]
  OCJ37_00850 [UYB52548.1]
GH8
  OCJ37_17110 (BcsZ) [UYB51668.1]
GH9
  OCJ37_12635 [UYB54434.1]
GH10
  OCJ37_20630 [UYB54511.1]
GH12
  OCJ37_03950 [UYB53118.1]
GH13
  OCJ37_03320 (TreY) [UYB54319.1]
  OCJ37_08180 [UYB54375.1]
  OCJ37_16765 [UYB51605.1]
  OCJ37_08210 [UYB53906.1]
  OCJ37_02880 (TreS) [UYB52927.1]
GH15
  OCJ37_20040 [UYB52224.1]
  OCJ37_05300 [UYB53365.1]
GH18
  OCJ37_05900 [UYB53479.1]
  OCJ37_06115 [UYB54356.1]
GH20
  OCJ37_03755 [UYB53082.1]
  OCJ37_05895 [UYB53478.1]
GH23
  OCJ37_07960 [UYB53864.1]
  OCJ37_03815 [UYB53093.1]
  OCJ37_18205 [UYB51882.1]
GH23+CBM50
  OCJ37_13095 [UYB50929.1]
  OCJ37_15540 [UYB51389.1]
GH27
  OCJ37_12680 [UYB50854.1]
GH27+CBM51
  OCJ37_16750 [UYB51602.1]
GH29
  OCJ37_13870 [UYB51073.1]
  OCJ37_05905 [UYB53480.1]
GH30
  OCJ37_18290 [UYB54484.1]
  OCJ37_07240 [UYB53730.1]
GH31
  OCJ37_11430 [UYB50632.1]
GH33
  OCJ37_05775 [UYB53454.1]
GH35
  OCJ37_05870 [UYB53473.1]
  OCJ37_11435 [UYB50633.1]
GH36
  OCJ37_16725 [UYB51597.1]
GH37
  OCJ37_18195 (TreA) [UYB51880.1]
GH39
  OCJ37_13265 [UYB54440.1]
GH42
  OCJ37_18285 [UYB51898.1]
GH43
  OCJ37_20600 [UYB52327.1]
  OCJ37_07450 [UYB53769.1]
  OCJ37_12555 [UYB50830.1]
  OCJ37_12700 [UYB50858.1]
GH43+CBM91
  OCJ37_00395 [UYB52466.1]
  OCJ37_20720 [UYB54512.1]
GH47
  OCJ37_11175 (fragment) [UYB50589.1]
GH51
  OCJ37_13955 [UYB51090.1]
GH67
  OCJ37_20735 [UYB54513.1]
GH73
  OCJ37_10570 (FlgJ) [UYB50474.1]
GH74
  OCJ37_11445 [UYB50635.1]
GH77
  OCJ37_03325 (MalQ) [UYB53002.1]
GH92
  OCJ37_02870 [UYB52925.1]
  OCJ37_05875 [UYB53474.1]
  OCJ37_11185 [UYB54410.1]
GH94
  OCJ37_20480 [UYB52305.1]
GH95
  OCJ37_11425 [UYB50631.1]
GH97
  OCJ37_08195 [UYB54376.1]
  OCJ37_14010 [UYB51101.1]
GH103
  OCJ37_00775 [UYB52538.1]
  OCJ37_03595 (MltB) [UYB53051.1]
GH104
  OCJ37_14365 [UYB51170.1]
GH113
  OCJ37_17140 [UYB51674.1]
GH115
  OCJ37_11545 [UYB54416.1]
GH121
  OCJ37_12705 [UYB54435.1]
GH125
  OCJ37_05880 [UYB53475.1]
GH127
  OCJ37_06840 [UYB53653.1]
GH144
  OCJ37_12225 [UYB50770.1]
GH146
  OCJ37_14015 [UYB51102.1]
  OCJ37_12685 [UYB50855.1]
GH186
  OCJ37_20835 [UYB52369.1]
GHnc
  OCJ37_02530 [UYB52859.1]
  OCJ37_15345 (MltG) [UYB51354.1]
  OCJ37_03600 [UYB53052.1]
GHnc+GH13
  OCJ37_02875 [UYB52926.1]
GT2
  OCJ37_18070 [UYB51855.1]
  OCJ37_17160 [UYB51677.1]
  OCJ37_03370 (MdoH) [UYB53010.1]
  OCJ37_05665 [UYB53433.1]
  OCJ37_20360 [UYB52281.1]
  OCJ37_17120 (BcsA) [UYB51670.1]
  OCJ37_17475 [UYB51737.1]
  OCJ37_15405 [UYB51365.1]
  OCJ37_06070 [UYB53510.1]
  OCJ37_17430 [UYB51728.1]
  OCJ37_17150 [UYB54479.1]
  OCJ37_05190 [UYB53347.1]
  OCJ37_02810 [UYB52914.1]
  OCJ37_20085 [UYB52232.1]
GT2+GT2+GT4
  OCJ37_10695 [UYB54404.1]
GT4
  OCJ37_08305 [UYB53919.1]
  OCJ37_05185 [UYB53346.1]
  OCJ37_04105 [UYB53145.1]
  OCJ37_05175 [UYB53344.1]
  OCJ37_15660 [UYB51404.1]
  OCJ37_05165 [UYB53342.1]
GT4+GT4
  OCJ37_17515 [UYB51745.1]
  OCJ37_17495 [UYB51741.1]
GT5
  OCJ37_03340 (GlgA) [UYB53004.1]
GT9
  OCJ37_15500 [UYB51382.1]
GT19
  OCJ37_07360 (LpxB) [UYB53752.1]
GT20
  OCJ37_05295 (OtsA) [UYB53364.1]
GT26
  OCJ37_08330 [UYB53924.1]
GT28
  OCJ37_16845 (MurG) [UYB51620.1]
  OCJ37_05810 [UYB53461.1]
GT30
  OCJ37_04120 (WaaA) [UYB53148.1]
GT41
  OCJ37_16160 [UYB51493.1]
GT51
  OCJ37_05670 (MrcB) [UYB53434.1]
  OCJ37_15200 (PbpC) [UYB51328.1]
  OCJ37_06065 (MtgA) [UYB54353.1]
  OCJ37_04580 [UYB53235.1]
GT70
  OCJ37_08320 (fragment) [UYB53922.1]
GT84+GH189+GH94
  OCJ37_14900 [UYB51274.1]
GT94
  OCJ37_08310 [UYB53920.1]
GT119
  OCJ37_16850 (FtsW) [UYB51621.1]
  OCJ37_03585 (RodA) [UYB53049.1]
GT121
  OCJ37_02805 [UYB52913.1]
  OCJ37_04110 [UYB53146.1]
GT140
  OCJ37_10675 [UYB50495.1]
GTnc
  OCJ37_17185 [UYB51682.1]
  OCJ37_02800 [UYB52912.1]
  OCJ37_17085 [UYB51663.1]
  OCJ37_17445 [UYB51731.1]
PL1
  OCJ37_06340 [UYB53558.1]
  OCJ37_17305 [UYB51705.1]
PL6
  OCJ37_14915 [UYB51276.1]
PL17
  OCJ37_14920 [UYB51277.1]
PLnc
  OCJ37_20540 [UYB52317.1]
CE9
  OCJ37_03795 (NagA) [UYB53089.1]
CE11
  OCJ37_16815 (LpxC) [UYB51614.1]
CE12
  OCJ37_00420 [UYB52471.1]
CE20
  OCJ37_11440 [UYB50634.1]
  OCJ37_20730 [UYB52349.1]
CBM32
  OCJ37_20570 [UYB52322.1]
CBM48+GH13
  OCJ37_02885 (GlgB) [UYB52928.1]
  OCJ37_03310 (GlgX) [UYB53000.1]
  OCJ37_03330 (TreZ) [UYB54320.1]
  OCJ37_03335 [UYB53003.1]
CBM50
  OCJ37_11725 [UYB50682.1]
  OCJ37_02610 [UYB52875.1]
  OCJ37_02775 [UYB52907.1]